MapMan bin: Cell cycle > mitosis and meiosis > meiotic recombination > meiotic double strand break processing > MRE11-RAD50-NBS1 (MRN) complex
Species: Chondrus crispus
Database: MapMan bin assignment (Mercator4 X4, Ensembl Plants 39)
Identifier: 13.3.6.3.1
Parent bin: Cell cycle > mitosis and meiosis > meiotic recombination > meiotic double strand break processing
Child terms with annotated genes: Cell cycle > mitosis and meiosis > meiotic recombination > meiotic double strand break processing > MRE11-RAD50-NBS1 (MRN) complex > MRE11 component (2); Cell cycle > mitosis and meiosis > meiotic recombination > meiotic double strand break processing > MRE11-RAD50-NBS1 (MRN) complex > RAD50 component (2); Cell cycle > mitosis and meiosis > meiotic recombination > meiotic double strand break processing > MRE11-RAD50-NBS1 (MRN) complex > NBS1 component (1)

Cell cycle > mitosis and meiosis > meiotic recombination > meiotic double strand break processing > MRE11-RAD50-NBS1 (MRN) complex > MRE11 component (2):
CHC_T00002957001 CHC_T00003794001

Cell cycle > mitosis and meiosis > meiotic recombination > meiotic double strand break processing > MRE11-RAD50-NBS1 (MRN) complex > RAD50 component (2):
CHC_T00001019001, CHC_T00004550001

Cell cycle > mitosis and meiosis > meiotic recombination > meiotic double strand break processing > MRE11-RAD50-NBS1 (MRN) complex > NBS1 component (1):
CHC_T00003133001
